One subsystem of EMBL GEMs Jannaschia donghaensis CECT 7802, a genome-scale metabolic model of Jannaschia donghaensis CECT 7802: 5 reactions and 2 genes.
The model file names no subsystems; reactions are grouped by the subsystem or pathway that their identifiers have in BiGG, VMH, KEGG or MetaCyc, so a group may be only a fragment of its pathway.

1. 3-hydroxyacyl-CoA dehydratase (3-hydroxyisobutyryl-CoA) (mitochondria), EC 4.2.1.17
   H2O + 2-Methylprop-2-enoyl-CoA => (S)-3-Hydroxyisobutyryl-CoA  (cytosol)

2. 2 Methylprop 2 enoyl CoA  2 Methylbut 2 enoyl CoA, EC 4.2.1.17
   H2O + Trans-2-Methylbut-2-enoyl-CoA <=> (S)-3-Hydroxy-2-methylbutyryl-CoA  (cytosol)
   Genes: WP_055083906.1

3. 3 hydroxyacyl CoA dehydrogenase  2 Methylacetoacetyl CoA, EC 1.1.1.35
   NAD+ + (S)-3-Hydroxy-2-methylbutyryl-CoA <=> H+ + NADH + 2-Methyl-3-acetoacetyl-CoA  (cytosol)

4. 2-Methylacetyl-CoA thiolase, EC 2.3.1.9
   CoA + 2-Methyl-3-acetoacetyl-CoA => Acetyl-CoA + Propanoyl-CoA  (cytosol)
   Genes: WP_055082443.1

5. 2-oxoisovalerate dehydrogenase (acylating; 3-methyl-2-oxopentanoate), EC 1.2.1.25
   (S)-3-Methyl-2-oxopentanoate + CoA + NAD+ => CO2 + NADH + 2-Methylbutanoyl-CoA  (cytosol)

Subsystem: Valine, leucine and isoleucine degradation